KBase model GCF_000223395.1: Porphyrin and chlorophyll metabolism
Organism: Pyrolobus fumarii 1A
20 reactions and 8 genes.
The model file names no subsystems; reactions are grouped by the subsystem or pathway that their identifiers have in BiGG, VMH, KEGG or MetaCyc, so a group may be only a fragment of its pathway.

reaction | equation | compartment | EC | gene rule | PMID
rxn04384_c0: adenosylcobyric acid:(R)-1-aminopropan-2-yl phosphate ligase | ATP + (R)-1-Aminopropan-2-yl phosphate + Adenosylcobyric acid ⇌ ADP + Phosphate + H+ + Adenosyl cobinamide phosphate | cytosol | 6.3.1.10 | PYRFU_RS06615 | -
rxn03537_c0: Adenosyl cobinamide phosphate guanyltransferase | GTP + Adenosyl cobinamide phosphate → PPi + H+ + Adenosylcobinamide-GDP | cytosol | 2.7.7.62 | - | -
rxn03538_c0: Adenosylcobalamin 5'-phosphate synthase | alpha-Ribazole + Adenosylcobinamide-GDP → H+ + GMP + Calomide | cytosol | 2.7.8.26 | - | -
rxn00029_c0: 5-aminolevulinate hydro-lyase (adding 5-aminolevulinate and cyclizing; porphobilinogen-forming) | 2 5-Aminolevulinate → 2 H2O + H+ + Porphobilinogen | cytosol | 4.2.1.24 | hemB [PYRFU_RS06765] | -
rxn00060_c0: porphobilinogen:(4-[2-carboxyethyl]-3-[carboxymethyl]pyrrol-2-yl)methyltransferase (hydrolysing) | H2O + 4 Porphobilinogen → 4 NH3 + Hydroxymethylbilane | cytosol | 2.5.1.61, 4.3.1.8 | hemC [PYRFU_RS06775] | -
rxn02264_c0: Hydroxymethylbilane hydro-lyase(cyclizing) | Hydroxymethylbilane → H2O + UroporphyrinogenIII | cytosol | 4.2.1.75 | - | -
rxn02288_c0: Uroporphyrinogen-III carboxy-lyase | 4 H+ + UroporphyrinogenIII → 4 CO2 + CoproporphyrinogenIII | cytosol | 4.1.1.37 | - | -
rxn01629_c0: (S)-4-Amino-5-oxopentanoate 4,5-aminomutase | 5-Aminolevulinate ⇌ L-Glutamate1-semialdehyde | cytosol | 5.4.3.8 | hemL [PYRFU_RS06770] | -
rxn06591_c0: L-glutamate-semialdehyde: NADP+ oxidoreductase(L-glutamyl-tRNA(Glu)-forming) | NADPH + H+ + L-Glutamyl-tRNA-Glu ⇌ NADP + L-Glutamate1-semialdehyde + tRNA-Glu | cytosol | 1.2.1.70 | hemA [PYRFU_RS06640] | -
rxn06937_c0: L-Glutamate:tRNA(Glu) ligase (AMP-forming) | ATP + L-Glutamate + tRNA-Glu → PPi + AMP + H+ + L-Glutamyl-tRNA-Glu | cytosol | 6.1.1.17, 6.1.1.24 | PYRFU_RS04570 | -
rxn02897_c0: Nicotinate-nucleotide:dimethylbenzimidazole phospho-D-ribosyltransferase | Nicotinate ribonucleotide + Dimethylbenzimidazole ⇌ H+ + Niacin + alpha-Ribazole 5'-phosphate | cytosol | 2.4.2.21 | cobT [PYRFU_RS06610] | -
rxn03150_c0: alpha-ribazole 5-phosphate phosphatase | H2O + alpha-Ribazole 5'-phosphate → Phosphate + alpha-Ribazole | cytosol | 3.1.3.73 | - | -
rxn05054_c0: adenosylcobyric acid:(R)-1-aminopropan-2-ol ligase (ADP-forming) | ATP + 1-Aminopropan-2-ol + Adenosylcobyric acid ⇌ ADP + Phosphate + H+ + Adenosyl cobinamide | cytosol | 6.3.1.10 | PYRFU_RS06615 | -
rxn03536_c0: Adenosyl cobinamide kinase | ATP + Adenosyl cobinamide → ADP + H+ + Adenosyl cobinamide phosphate | cytosol | 2.7.1.156 | - | -
rxn05029_c0: ATP:cobinamide Cobeta-adenosyltransferase | ATP + H+ + Cobinamide → Triphosphate + Adenosyl cobinamide | cytosol | 2.5.1.17 | - | -
rxn02304_c0: Protoporphyrinogen-IX:oxygen oxidoreductase | 3 O2 + 2 ProtoporphyrinogenIX → 6 H2O + 2 Protoporphyrin | cytosol | 1.3.3.4 | - | -
rxn00224_c0: protoheme ferro-lyase (protoporphyrin-forming) | Protoporphyrin + Fe2+ → Heme + 2 H+ | cytosol | 4.99.1.1 | - | -
rxn08707_c0: protoheme IX farnesyltransferase | H2O + Heme + Farnesyldiphosphate ⇌ PPi + H+ + hemeO | cytosol | 2.5.1.- | PYRFU_RS07570 | -
rxn02774_c0: S-Adenosyl-L-methionine:uroporphyrin-III C-methyltransferase | NAD + Precorrin 2 → NADH + 2 H+ + Sirohydrochlorin | cytosol | 1.3.1.76 | - | -
rxn02056_c0: S-Adenosyl-L-methionine:uroporphyrin-III C-methyltransferase | Sirohydrochlorin + Fe2+ → 2 H+ + Siroheme | cytosol | 4.99.1.4 | - | -